Complex: Predicted complex AOPEP-FAM86C1P-ZBTB39
Organism: Homo sapiens
Complex Portal accession: CPX-20374

Components:
1. ZBTB39 (Zinc finger and BTB domain-containing protein 39, UniProt O15060)
2. AOPEP (Aminopeptidase O, UniProt Q8N6M6)
3. FAM86C1P (Putative protein FAM86C1P, UniProt Q9NVL1)

hu.MAP: huMAP3_10264.1
Evidence: machine learning method evidence used in automatic assertion (ECO:0008004)